Organism: Chryseobacterium oranimense. Proteins placed by automatic annotation (unreviewed entries).

Sub-pathway: 1,4-dihydroxy-2-naphthoate from chorismate
Step 2 of 7: 2-succinyl-5-enolpyruvyl-6-hydroxy-3-cyclohexene-1-carboxylic-acid synthase (EC 2.2.1.9). Genes: menD (SAMN05421866_2201, A0A1M5QEA5)
  isochorismate + 2-oxoglutarate + H(+) = 5-enolpyruvoyl-6-hydroxy-2-succinyl-cyclohex-3-ene-1-carboxylate + CO2 [RHEA:25593]
Step 6 of 7: 1,4-dihydroxy-2-naphthoyl-CoA synthase (EC 4.1.3.36). Genes: menB (SAMN05421866_0116, A0A1M5J1D3)
  2-succinylbenzoyl-CoA + H(+) = 1,4-dihydroxy-2-naphthoyl-CoA + H2O [RHEA:26562]

Pathway: 1,4-dihydroxy-2-naphthoate biosynthesis (quinol/quinone metabolism) in Chryseobacterium oranimense.
